# RNA biosynthesis > RNA polymerase II-dependent transcription > transcription initiation > SNAP snRNA transcription factor complex

Organism: Manihot esculenta
Source: MapMan bin assignment (MapMan store resource 540)

RNA biosynthesis > RNA polymerase II-dependent transcription > transcription initiation > SNAP snRNA transcription factor complex > component SNAPC1 (1):
LOC110617533

RNA biosynthesis > RNA polymerase II-dependent transcription > transcription initiation > SNAP snRNA transcription factor complex > component SNAPC3/SRD2 (1):
LOC110621694

RNA biosynthesis > RNA polymerase II-dependent transcription > transcription initiation > SNAP snRNA transcription factor complex > component SNAPC4 (1):
- LOC110599954 (uncharacterized LOC110599954)

Identifier: 15.3.3.7
Parent bin: RNA biosynthesis > RNA polymerase II-dependent transcription > transcription initiation
Child terms with annotated genes: RNA biosynthesis > RNA polymerase II-dependent transcription > transcription initiation > SNAP snRNA transcription factor complex > component SNAPC1 (1); RNA biosynthesis > RNA polymerase II-dependent transcription > transcription initiation > SNAP snRNA transcription factor complex > component SNAPC3/SRD2 (1); RNA biosynthesis > RNA polymerase II-dependent transcription > transcription initiation > SNAP snRNA transcription factor complex > component SNAPC4 (1)
